Jasmonic acid biosynthesis

Organism: Chenopodium quinoa
Source: Plant Reactome R-CQI-1119332; GO: jasmonic acid biosynthetic process (GO:0009695)

Inferred computationally, by protein orthology, from the curated rice pathway; names of forms and residue numbers follow that pathway's proteins.

Part of: Hormone signaling, transport, and metabolism

Steps in order:

Step 1: Allene-oxide cyclase
12,13(S)-epoxylinolenate => 12-oxo-cis-10,15-phytodienoate
Location: cytosol
Catalysed by: Homologues of allene oxide cyclase 4 (LOC_OS03G32314.1), allene-oxide cyclase activity (EC 5.3.99.6)
Where:
  12,13(S)-epoxylinolenate = (9Z,13S,15Z)-12,13-epoxyoctadeca-9,11,15-trienoic acid
  12-oxo-cis-10,15-phytodienoate = (15Z)-12-oxophyto-10,15-dienoic acid
  Homologues of allene oxide cyclase 4 (LOC_OS03G32314.1) = any of LOC110724846, LOC110728173
Leads to: step 2

Step 2: 12-oxophytodienoate reductase
NADPH + 12-oxo-cis-10,15-phytodienoate + H+ => NADP+ + 3-oxo-2-(cis-2'-pentenyl)-cyclopentane-1-octanoate
Location: cytosol
Catalysed by: Homologues of 12-oxophytodienoate reductase (LOC_OS08G35740.1), 12-oxophytodienoate reductase activity (EC 1.3.1.42)
Where:
  3-oxo-2-(cis-2'-pentenyl)-cyclopentane-1-octanoate = 8-[(1R,2R)-3-oxo-2-{(Z)-pent-2-en-1-yl}cyclopentyl]octanoic acid
  Homologues of 12-oxophytodienoate reductase (LOC_OS08G35740.1) = any of LOC110715756, LOC110682987

Step 3: a phosphatidylcholine+H2O->a 1-acyl-2-lyso-glycerophosphocholine+linolenate
PC + H2O => 1-acylglycerophosphocholine + ALA
Location: cytosol
Catalysed by: AUR62033249, A2-type glycerophospholipase activity (EC 3.1.1.4)
Where:
  PC = 1,2-diacyl-sn-glycero-3-phosphocholine
  ALA = alpha-linolenic acid
Leads to: step 4

Step 4: O2+linolenate->13-HPOT
ALA + O2 => 13-HPOT
Location: cytosol
Catalysed by: Linoleate 13S-lipoxygenase., linoleate 13S-lipoxygenase activity (EC 1.13.11.12)
Where:
  13-HPOT = (9Z,11E,13S,15Z)-13-hydroperoxyoctadeca-9,11,15-trienoic acid
  Linoleate 13S-lipoxygenase. = any of Homologues of lipoxygenase protein (LOC_OS03G08220.1), Homologues of lipoxygenase (LOC_OS02G10120.1)
  Homologues of lipoxygenase protein (LOC_OS03G08220.1) = any of AUR62014824, LOC110684391, LOC110688078
  Homologues of lipoxygenase (LOC_OS02G10120.1) = any of LOC110736161, LOC110718526, LOC110728314, LOC110737176, LOC110736162, LOC110736163

Genes (14): AUR62014824, AUR62033249, LOC110682987, LOC110684391, LOC110688078, LOC110715756, LOC110718526, LOC110724846, LOC110728173, LOC110728314, LOC110736161, LOC110736162, LOC110736163, LOC110737176